Pathway: Notch signaling pathway - Melitaea cinxia (Glanville fritillary)
KEGG pathway mcix04330
Organism: Melitaea cinxia (Glanville fritillary) (Eukaryotes > Animals > Insects > Lepidoptera)
Derived from the reference map by orthology, which does not show that the pathway is active here.
Class: Environmental Information Processing > Signal transduction

The Notch signaling pathway is an evolutionarily conserved, intercellular signaling mechanism essential for proper embryonic development in all metazoan organisms in the Animal kingdom. The Notch proteins (Notch1-Notch4 in vertebrates) are single-pass receptors that are activated by the Delta (or Delta-like) and Jagged/Serrate families of membrane-bound ligands. They are transported to the plasma membrane as cleaved, but otherwise intact polypeptides. Interaction with ligand leads to two additional proteolytic cleavages that liberate the Notch intracellular domain (NICD) from the plasma membrane. The NICD translocates to the nucleus, where it forms a complex with the DNA binding protein CSL, displacing a histone deacetylase (HDAc)-co-repressor (CoR) complex from CSL. Components of an activation complex, such as MAML1 and histone acetyltransferases (HATs), are recruited to the NICD-CSL complex, leading to the transcriptional activation of Notch target genes.

Interactions and regulation (reference wiring, genes placed by orthology)
- Key: -> activation, -| inhibition, => induced expression, =| repressed expression, --- binding, -+- dissociation, ..> indirect effect, -/- lost interaction, ... state change.
- Fng -> N (inhibition)
- N -> dx
- N is linked to Su(H) via Notch intracellular domain
- Su(H) --- Bx42
- Su(H) => Hey
- Delta -> N
- Ser -> N (inhibition)
- Tace -> N
- numb -| N
- the complex of aph-1 + Psn + pen-2 + Nct -> N
- nej/Gcn5 -> Su(H)
- dsh -| N
- the complex of HDAC1 + CtBP + H -| Su(H)
- the complex of HDAC1 + Gro/123659007 [GRO] + H -| Su(H)
- the complex of HDAC1 + 123653584 [CIR] -| Su(H)
- Atx-1 -| Su(H)

Genes
- Delta (123664063): neurogenic locus protein delta [K06051]
- Ser (123662415): protein serrate [K06052]
- Fng (123653662): LOW QUALITY PROTEIN: fringe glycosyltransferase [K05948; EC 2.4.1.222]
- N (123666223): neurogenic locus Notch protein [K02599]
- Su(H) (123669228): suppressor of hairless protein [K06053]
- Hey (123664303): hairy/enhancer-of-split related with YRPW motif protein-like [K09091]
- dsh (123666870): segment polarity protein dishevelled homolog DVL-3 [K02353]
- numb (123655857): protein numb [K06057]
- dx (123656526): protein deltex [K06058; EC 2.3.2.27]
- Tace (123659170): ADAM 17-like protease [K06059; EC 3.4.24.86]
- Psn (123662473): presenilin-1 [K04505; EC 3.4.23.-]
- pen-2 (123668181): gamma-secretase subunit pen-2 [K06170]
- Nct (123664962): nicastrin [K06171]
- aph-1 (123655642): gamma-secretase subunit Aph-1 [K06172]
- nej (123670431): histone lysine acetyltransferase CREBBP [K04498; EC 2.3.1.48]
- Gcn5 (123662891): histone acetyltransferase KAT2A [K06062; EC 2.3.1.48]
- Bx42 (123667361): puff-specific protein Bx42 [K06063]
- H (123662401): transcriptional regulatory protein AlgP-like [K06064]
- CtBP (123665056): C-terminal-binding protein [K04496; EC 1.1.1.428]
- 123659007: protein groucho-like [K04497]
- Gro (123659111): protein groucho-like [K04497]
- 123653584: corepressor interacting with RBPJ 1 [K06066]
- HDAC1 (123659603): histone deacetylase HDAC1 [K06067; EC 3.5.1.98]
- Atx-1 (123659794): ataxin-1-like [K23616]
